Organism: Hydrocarboniclastica marina. Proteins placed by automatic annotation (unreviewed entries).

Sub-pathway: spermidine from putrescine
Step 1 of 1: spermidine synthase (EC 2.5.1.16). Genes: speE (soil367_16180, A0A4P7XLP1)
  S-adenosyl 3-(methylsulfanyl)propylamine + putrescine = S-methyl-5'-thioadenosine + spermidine + H(+) [RHEA:12721]

Pathway: spermidine biosynthesis (amine and polyamine biosynthesis) in Hydrocarboniclastica marina.
